# Vesicle trafficking > post-Golgi trafficking > coat protein recruiting > ARF-GTPase activation > class IV ARF-GAP protein

Organism: Lotus japonicus
Source: MapMan bin assignment (PLAZA 5.0)

Genes assigned to this bin (1):
- Lj2g0022086

Identifier: 22.3.2.3.4
Parent bin: Vesicle trafficking > post-Golgi trafficking > coat protein recruiting > ARF-GTPase activation
